L-arginine biosynthesis in Capronia coronata CBS 617.96

Class: Amino-acid biosynthesis. Proteins placed by automatic annotation (unreviewed entries).

Sub-pathway: L-arginine from L-ornithine and carbamoyl phosphate
Step 3 of 3: argininosuccinate lyase (EC 4.3.2.1). Genes: A1O1_04880 (W9Y5Z8)
  2-(N(omega)-L-arginino)succinate = fumarate + L-arginine [RHEA:24020]

Sub-pathway: N(2)-acetyl-L-ornithine from L-glutamate
Step 1 of 4: amino-acid N-acetyltransferase (EC 2.3.1.1). Genes: A1O1_03601 (W9YDA5)
  L-glutamate + acetyl-CoA = N-acetyl-L-glutamate + CoA + H(+) [RHEA:24292]
Step 1 of 4: amino-acid N-acetyltransferase (EC 2.3.1.1); glutamate N-acetyltransferase (EC 2.3.1.35). Genes: A1O1_07340 (W9YN69)
  L-glutamate + acetyl-CoA = N-acetyl-L-glutamate + CoA + H(+) [RHEA:24292]
  N(2)-acetyl-L-ornithine + L-glutamate = N-acetyl-L-glutamate + L-ornithine [RHEA:15349]

Not placed at a step:
Other members. Genes: A1O1_08390 (W9XJ54), A1O1_00757 (W9Z105), A1O1_00813 (W9Z152)
